Auxin transport

Organism: Sorghum bicolor
Source: Plant Reactome R-SBI-8868860; GO: auxin transport (GO:0060918)

Inferred computationally, by protein orthology, from the curated rice pathway; names of forms and residue numbers follow that pathway's proteins.

Parent pathway: Hormone signaling, transport, and metabolism
Child pathways:
- Polar auxin transport
- Intracellular auxin transport

Members (sub-pathways included) (12): LOC110432867, LOC8055297, LOC8057807, LOC8062403, LOC8063807, LOC8064860, LOC8064861, LOC8066930, LOC8069375, LOC8069793, LOC8072447, LOC8085610